EMBL GEMs Virgibacillus alimentarius J18T: Threonine and Lysine Metabolism
Organism: Virgibacillus alimentarius J18T
13 reactions and 19 genes.
The model file names no subsystems; reactions are grouped by the subsystem or pathway that their identifiers have in BiGG, VMH, KEGG or MetaCyc, so a group may be only a fragment of its pathway.

1. Aspartate-semialdehyde dehydrogenase, EC 1.2.1.11
   L-Aspartate 4-semialdehyde + NADP+ + Phosphate <-> 4-Phospho-L-aspartate + H+ + NADPH  (cytosol)
   Genes: WP_029266568.1

2. Aspartate kinase, EC 2.7.2.4
   L-Aspartate + ATP <-> 4-Phospho-L-aspartate + ADP  (cytosol)
   Genes: WP_029266570.1 or WP_029269852.1

3. L-allo-threonine dehydrogenase, EC 1.1.1.381
   L-Allo-threonine + NADP+ <-> L-2-Amino-3-oxobutanoate + H+ + NADPH  (cytosol)
   Genes: WP_029268374.1 or WP_051681366.1

4. Dihydrodipicolinate synthase
   L-Aspartate 4-semialdehyde + Pyruvate -> 2,3-Dihydrodipicolinate + H+ + 2 H2O  (cytosol)
   Genes: WP_029266338.1 or WP_029266707.1 or WP_029267509.1

5. Dihydrodipicolinate reductase (NADPH), EC 1.3.1.26
   2,3-Dihydrodipicolinate + H+ + NADPH -> NADP+ + 2,3,4,5-Tetrahydrodipicolinate  (cytosol)
   Genes: WP_084179052.1

6. Tetrahydrodipicolinate succinylase, EC 2.3.1.117
   H2O + Succinyl-CoA + 2,3,4,5-Tetrahydrodipicolinate -> CoA + N-Succinyl-2-L-amino-6-oxoheptanedioate  (cytosol)
   Genes: WP_029268133.1 or WP_029270348.1

7. Succinyldiaminopimelate transaminase, EC 2.6.1.17
   2-Oxoglutarate + N-Succinyl-LL-2,6-diaminoheptanedioate <-> L-Glutamate + N-Succinyl-2-L-amino-6-oxoheptanedioate  (cytosol)
   Genes: WP_029268670.1

8. Homoserine kinase, EC 2.7.1.39
   ATP + L-Homoserine -> ADP + H+ + O-Phospho-L-homoserine  (cytosol)
   Genes: WP_029266123.1

9. Threonine synthase, EC 4.2.3.1
   H2O + O-Phospho-L-homoserine -> Phosphate + L-Threonine  (cytosol)
   Genes: WP_029266121.1 or WP_029269980.1

10. Succinyl-diaminopimelate desuccinylase, EC 3.5.1.18
   H2O + N-Succinyl-LL-2,6-diaminoheptanedioate -> LL-2,6-Diaminoheptanedioate + Succinate  (cytosol)
   Genes: WP_029267031.1 or WP_029270999.1

11. Diaminopimelate epimerase, EC 5.1.1.7
   LL-2,6-Diaminoheptanedioate <-> Meso-2,6-Diaminoheptanedioate  (cytosol)

12. Diaminopimelate decarboxylase, EC 4.1.1.20
   Meso-2,6-Diaminoheptanedioate + H+ -> CO2 + L-Lysine  (cytosol)
   Genes: WP_029266642.1

13. Lysine decarboxylase, EC 4.1.1.18
   H+ + L-Lysine -> 1,5-Diaminopentane + CO2  (cytosol)
   Genes: WP_029270786.1